L-methionine biosynthesis via salvage pathway in Neisseria lactamica

Class: Amino-acid biosynthesis. Proteins placed by automatic annotation (unreviewed entries).

Sub-pathway: S-methyl-5-thio-alpha-D-ribose 1-phosphate from S-methyl-5'-thioadenosine (hydrolase route)
Step 1 of 2: adenosylhomocysteine nucleosidase (EC 3.2.2.9); methylthioadenosine nucleosidase (EC 3.2.2.16). Genes: mtnN (NCTC10616_00422, A0A378VIS8)
  S-methyl-5'-thioadenosine + H2O = 5-(methylsulfanyl)-D-ribose + adenine [RHEA:13617]
  S-adenosyl-L-homocysteine + H2O = S-(5-deoxy-D-ribos-5-yl)-L-homocysteine + adenine [RHEA:17805]
  5'-deoxyadenosine + H2O = 5-deoxy-D-ribose + adenine [RHEA:29859]
